Amino acid metabolism > degradation > branched-chain amino acid > branched-chain alpha-keto acid dehydrogenase complex > E1 2-oxoisovalerate dehydrogenase subcomplex
Carica papaya, MapMan bin assignment (PLAZA 5.0)

Identifier: 4.2.7.2.1
Parent bin: Amino acid metabolism > degradation > branched-chain amino acid > branched-chain alpha-keto acid dehydrogenase complex
Child terms with annotated genes: Amino acid metabolism > degradation > branched-chain amino acid > branched-chain alpha-keto acid dehydrogenase complex > E1 2-oxoisovalerate dehydrogenase subcomplex > subunit alpha (2); Amino acid metabolism > degradation > branched-chain amino acid > branched-chain alpha-keto acid dehydrogenase complex > E1 2-oxoisovalerate dehydrogenase subcomplex > subunit beta (1)

Amino acid metabolism > degradation > branched-chain amino acid > branched-chain alpha-keto acid dehydrogenase complex > E1 2-oxoisovalerate dehydrogenase subcomplex > subunit alpha (2):
- Cpa.g.sc26.70
- Cpa.g.sc42.166

Amino acid metabolism > degradation > branched-chain amino acid > branched-chain alpha-keto acid dehydrogenase complex > E1 2-oxoisovalerate dehydrogenase subcomplex > subunit beta (1):
Cpa.g.sc119.29
